Organism: Blastochloris viridis. Proteins placed by automatic annotation (unreviewed entries).

Sub-pathway: S-methyl-5-thio-alpha-D-ribose 1-phosphate from S-methyl-5'-thioadenosine (phosphorylase route)
Step 1 of 1: S-methyl-5'-thioadenosine phosphorylase (EC 2.4.2.28). Genes: mtnP (BVIRIDIS_19260, A0A0H5BCA2)
  S-methyl-5'-thioadenosine + phosphate = 5-(methylsulfanyl)-alpha-D-ribose 1-phosphate + adenine [RHEA:11852]

Sub-pathway: L-methionine from S-methyl-5-thio-alpha-D-ribose 1-phosphate
Step 1 of 6: S-methyl-5-thioribose-1-phosphate isomerase (EC 5.3.1.23). Genes: mtnA (BVIRIDIS_27010, A0A0H5BD12)
  5-(methylsulfanyl)-alpha-D-ribose 1-phosphate = 5-(methylsulfanyl)-D-ribulose 1-phosphate [RHEA:19989]
  5-deoxy-alpha-D-ribose 1-phosphate = 5-deoxy-D-ribulose 1-phosphate [RHEA:61296]

Pathway: L-methionine biosynthesis via salvage pathway (amino-acid biosynthesis) in Blastochloris viridis.
